A KEGG organism pathway
Organism: Erwinia tracheiphila (Prokaryotes > Bacteria > Enterobacteria > Erwinia)
Projected from a reference pathway through KEGG orthologs, so not all of it need apply to this organism.
Only part of this genome's gene assignments is listed here.

Reactions:
- L-Tyrosine <=> 3-(4-Hydroxyphenyl)pyruvate. L-Tyrosine + 2-Oxoglutarate <=> 3-(4-Hydroxyphenyl)pyruvate + L-Glutamate (R00734, EC 2.6.1.1, 2.6.1.57, 2.6.1.9). Catalysed by aspartate aminotransferase: LU633_15545; histidinol-phosphate aminotransferase: hisC (LU633_16460); aromatic-amino-acid transaminase: LU633_01855.
- 3,4-Dihydroxyphenylethyleneglycol <=> 3,4-Dihydroxymandelaldehyde. 3,4-Dihydroxyphenylethyleneglycol + NAD+ <=> 3,4-Dihydroxymandelaldehyde + NADH + H+ (R04880, EC 1.1.1.1). Catalysed by S-(hydroxymethyl)glutathione dehydrogenase / alcohol dehydrogenase: LU633_07875; acetaldehyde dehydrogenase / alcohol dehydrogenase: adhE (LU633_12175); alcohol dehydrogenase, propanol-preferring: adhP (LU633_01100).

The pathway described above: Tyrosine metabolism - Erwinia tracheiphila
KEGG pathway etp00350
Class: Metabolism > Amino acid metabolism
